Gallimonas_merdigallinarum_corn_gapFilled_adapted (ParkinsonLab/Chicken_microbiome): L-cysteine biosynthesis I
Organism: Candidatus Gallimonas merdigallinarum
6 reactions and 3 genes.

reaction | equation | compartment | EC | gene rule | PMID
rxn00423_c0: acetyl-CoA:L-serine O-acetyltransferase | Acetyl-CoA + L-Serine → CoA + O-Acetyl-L-serine | cytosol | 2.3.1.30 | k141_1030_386_1003 | -
rxn00649_c0: O3-acetyl-L-serine:hydrogen-sulfide 2-amino-2-carboxyethyltransferase | O-Acetyl-L-serine + H2S → Acetate + L-Cysteine | cytosol | 2.5.1.47 | k141_870_942_1862 | -
rxn02246_c0: O3-Acetyl-L-serine acetate-lyase (adding hydrogen sulfide) | O-Acetyl-L-serine + H2S2O3 ⇌ H+ + Acetate + S-sulfocysteine | cytosol | 2.5.1.47 | k141_870_942_1862 | -
rxn09886_c0: cysteine synthase (Selenide) | O-Acetyl-L-serine + Selenide ⇌ H+ + Acetate + L-Selenocysteine | cytosol | 2.5.1.47 | k141_870_942_1862 | -
rxn02571_c0: O3-Acetyl-L-serine acetate-lyase (adding hydrogen sulfide) | O-Acetyl-L-serine + Selenide → H+ + Acetate + Selenocysteine | cytosol | 2.5.1.47 | k141_870_942_1862 | -
rxn05733_c0: O3-acetyl-L-serine:thiosulfate 2-amino-2-carboxyethyltransferase (reducing, L-cysteine-forming) | O-Acetyl-L-serine + H2S2O3 + trdrd → H+ + Acetate + L-Cysteine + Sulfite + trdox | cytosol | 2.5.1.47 | k141_210_1556_543 or k141_870_942_1862 | -

Genes: k141_1030_386_1003, k141_870_942_1862, k141_210_1556_543